Organism: Pedobacter chinensis. Proteins placed by automatic annotation (unreviewed entries).

Member: glucose-6-phosphate isomerase (EC 5.3.1.9). Genes: pgi (DU508_19455, A0A369PWA9)
  alpha-D-glucose 6-phosphate = beta-D-fructose 6-phosphate [RHEA:11816]
Member: triose-phosphate isomerase (EC 5.3.1.1). Genes: tpiA (DU508_04690, A0A369Q5Q4)
  D-glyceraldehyde 3-phosphate = dihydroxyacetone phosphate [RHEA:18585]
Member: phosphoenolpyruvate carboxykinase (ATP) (EC 4.1.1.49). Genes: pckA (DU508_07285, A0A369PXJ0)
  oxaloacetate + ATP = phosphoenolpyruvate + ADP + CO2 [RHEA:18617]

Pathway: gluconeogenesis (carbohydrate biosynthesis) in Pedobacter chinensis.
